F2rl1
Organism: Mus musculus (translated from human by orthology)
Identifier: P55086
Protein name: Proteinase-activated receptor 2

Regulation collected from pathway and interaction resources:
1. F2 (Prothrombin) activates F2rl1 [CellChatDB, CellTalkDB, Fantom5, HPMR, HPRD, Ramilowski2015, SIGNOR, STRING, Wang, connectomeDB2020, iTALK; PMID 1135698510978160, 11356985, 10978167, 11]
2. Plg (Plasminogen) activates F2rl1 [CellChatDB, CellTalkDB, Cellinker, Fantom5, HINT, HPRD, HPRD-phos, Ramilowski2015, Wang, connectomeDB2020, iTALK; PMID 10978167, 12604689, 9020112]
3. Klk5 acts on F2rl1 [CellChatDB; PMID 33543017, 35102281]
4. Tpsab1 activates F2rl1 [Cellinker, SIGNOR; PMID 9020112, 21999702]
5. Tpsb2 activates F2rl1 [Cellinker, SIGNOR; PMID 9020112, 21999702]
6. Arrb1 inhibits F2rl1 [CA1, Cui2007, Wang; PMID 10725339]
7. Capn1 (Calpain-1 catalytic subunit) inhibits F2rl1 [HPRD, SIGNOR; PMID 10978167]
8. Capn2 (Calpain-2 catalytic subunit) inhibits F2rl1 [HPRD, SIGNOR; PMID 10978167]
9. Cops5 (COP9 signalosome complex subunit 5) inhibits F2rl1 [HPRD, IntAct, Lit-BM-17, Wang; PMID 16410250]
10. Ctsg (Cathepsin G) inhibits (majority of sources) or activates F2rl1 [CellChatDB, HPRD, SIGNOR, Wang; PMID 10978167]
11. Elane (Neutrophil elastase) inhibits F2rl1 [HPRD, SIGNOR; PMID 10978167]
12. Klk1 (Kallikrein-1) acts on F2rl1 [CellChatDB; PMID 35102281]
13. Klk1b1 (Kallikrein 1-related peptidase b1) acts on F2rl1 [CellChatDB; PMID 35102281]
14. Klk1b11 (Kallikrein 1-related peptidase b11) acts on F2rl1 [CellChatDB; PMID 35102281]
15. Klk1b16 (Kallikrein 1-related peptidase b16) acts on F2rl1 [CellChatDB; PMID 35102281]
16. Klk1b21 (Kallikrein 1-related peptidase b21) acts on F2rl1 [CellChatDB; PMID 35102281]
17. Klk1b22 (Kallikrein 1-related peptidase b22) acts on F2rl1 [CellChatDB; PMID 35102281]
18. Klk1b24 (Kallikrein 1-related peptidase b24) acts on F2rl1 [CellChatDB; PMID 35102281]
19. Klk1b26 (Kallikrein 1-related peptidase b26) acts on F2rl1 [CellChatDB; PMID 35102281]
20. Klk1b27 (Kallikrein 1-related peptidase b27) acts on F2rl1 [CellChatDB; PMID 35102281]
21. Klk1b3 (Kallikrein 1-related peptidase b3) acts on F2rl1 [CellChatDB; PMID 35102281]
22. Klk1b4 (Kallikrein 1-related peptidase-like b4) acts on F2rl1 [CellChatDB; PMID 35102281]
23. Klk1b5 (Kallikrein 1-related peptidase b5) acts on F2rl1 [CellChatDB; PMID 35102281]
24. Klk1b8 (Kallikrein 1-related peptidase b8) acts on F2rl1 [CellChatDB; PMID 35102281]
25. Klk1b9 (Kallikrein 1-related peptidase b9) acts on F2rl1 [CellChatDB; PMID 35102281]
26. Klk4 (Kallikrein-4) acts on F2rl1 [CellChatDB; PMID 35102281]
27. Klk6 acts on F2rl1 [CellChatDB; PMID 35102281]
28. Klk7 (Kallikrein-7) acts on F2rl1 [CellChatDB; PMID 33543017]
29. Prss1 activates F2rl1 [CellChatDB, SIGNOR, Wang; PMID 10978167]
30. Prss1l activates F2rl1 [CellChatDB, SIGNOR, Wang; PMID 10978167]
31. Prss3 activates F2rl1 [CellChatDB, SIGNOR, Wang; PMID 10978167]
32. Prss3l activates F2rl1 [CellChatDB, SIGNOR, Wang; PMID 10978167]
33. Prtn3 inhibits F2rl1 [HPRD, SIGNOR; PMID 10978167]
34. Try10 activates F2rl1 [CellChatDB, SIGNOR, Wang; PMID 10978167]
35. Try4 (Trypsin-4) activates F2rl1 [CellChatDB, SIGNOR, Wang; PMID 10978167]
36. Try5 (Trypsin-5) activates F2rl1 [CellChatDB, SIGNOR, Wang; PMID 10978167]
37. Signalling regulators without a cited paper, each inhibits F2rl1: Ccn2, Tgfb1 [Wang]
38. Signalling regulators without a cited paper, each activates F2rl1: F2r, Mapk1, Tmprss11d, Tnf [Wang]; Gzma [CellChatDB, Wang]
39. E2f4 (Transcription factor E2F4) regulates transcription of F2rl1 [HTRIdb; PMID 17531812]
40. Cleavage at Lys36 by Try10 [SIGNOR; PMID 10978167]; Prss1 [SIGNOR; PMID 10978167]; Prss3l [SIGNOR; PMID 10978167]; Try4 [SIGNOR; PMID 10978167]; Prss3 [SIGNOR; PMID 10978167]; Prss1l [SIGNOR; PMID 10978167]; Try5 [SIGNOR; PMID 10978167]
41. Cleavage at Arg38 by Plg [HPRD; PMID 10978167, 12604689, 9020112]; Try10 [SIGNOR; PMID 10978167]; Prss1 [SIGNOR; PMID 10978167]; Prss3l [SIGNOR; PMID 10978167]; Try4 [SIGNOR; PMID 10978167]; Prss3 [SIGNOR; PMID 10978167]; Prss1l [SIGNOR; PMID 10978167]; Try5 [SIGNOR; PMID 10978167]
42. Cleavage at Leu40 by Ctsg [SIGNOR; PMID 10978167]
43. Cleavage at Thr46 by Capn2 [SIGNOR; PMID 10978167]
44. Cleavage at Val55 by Elane [SIGNOR; PMID 10978167]; Prtn3 [SIGNOR; PMID 10978167]
45. Cleavage at Phe61 by Ctsg [SIGNOR; PMID 10978167]; Capn1 [SIGNOR; PMID 10978167]
46. Cleavage at Asp64 by Prtn3 [SIGNOR; PMID 10978167]
47. Cleavage at Phe66 by Ctsg [SIGNOR; PMID 10978167]
48. Cleavage at Gly73 by Capn2 [SIGNOR; PMID 10978167]
49. Cleavage at Lys74 by Prtn3 [SIGNOR; PMID 10978167]
50. Cleavage at Thr76 by Elane [SIGNOR; PMID 10978167]; Prtn3 [SIGNOR; PMID 10978167]
51. Cleavage at Val78 by Elane [SIGNOR; PMID 10978167]; Prtn3 [SIGNOR; PMID 10978167]
52. Binding partners, no direction known: Cbl [HPRD, SPIKE; PMID 15708858]; Gprasp1 [HPRD, InnateDB; PMID 15452121]; Tmed2 [HINT, IntAct; PMID 17693410, 21219331]